Medtr4g025900 targets
Medicago truncatula, PlantRegMap

Method: promoter motif matches that lie in conserved elements or pass the FunTFBS conservation filter

Targets with a functional binding site (FunTFBS) (23):
Medtr0010s0390 Medtr7g114070 Medtr5g082430 Medtr8g027890 Medtr3g118500 Medtr4g098990 Medtr5g032385 Medtr7g024430 Medtr2g070310 Medtr8g019440 Medtr6g060090 Medtr1g056460 Medtr2g098030 Medtr1g052390 Medtr7g108300 Medtr2g069260 Medtr3g463480 Medtr7g109780 Medtr2g084535 Medtr3g058680 Medtr3g109190 Medtr4g080600 Medtr6g011270

Targets with a motif in a conserved element (17):
Medtr7g116420, Medtr2g091210, Medtr5g075850, Medtr2g102640, Medtr4g069210, Medtr4g123050, Medtr7g028590, Medtr1g078230, Medtr3g022750, Medtr5g022300, Medtr4g069220, Medtr8g070880, Medtr3g010000, Medtr2g087740, Medtr1g069735, Medtr5g091650, Medtr3g053480
